Phytoene biosynthesis in Kocuria marina subsp. indica

Class: Carotenoid biosynthesis. Proteins placed by automatic annotation (unreviewed entries).

Other members. Genes: SAMN06296028_105141 (A0A1X7CS28)
